CDP-diacylglycerol biosynthesis in Seriola dumerili

Class: Phospholipid metabolism. Proteins placed by automatic annotation (unreviewed entries).

Sub-pathway: CDP-diacylglycerol from sn-glycerol 3-phosphate
Step 1 of 3: glycerol-3-phosphate 1-O-acyltransferase (EC 2.3.1.15). Genes: ENSSDUG00000021253.1 (A0A3B4VI51)
  sn-glycerol 3-phosphate + an acyl-CoA = a 1-acyl-sn-glycero-3-phosphate + CoA [RHEA:15325]
  sn-glycerol 3-phosphate + hexadecanoyl-CoA = 1-hexadecanoyl-sn-glycero-3-phosphate + CoA [RHEA:35723]
  sn-glycerol 3-phosphate + (9Z)-octadecenoyl-CoA = 1-(9Z-octadecenoyl)-sn-glycero-3-phosphate + CoA [RHEA:37199]
  (9Z,12Z)-octadecadienoyl-CoA + sn-glycerol 3-phosphate = 1-(9Z,12Z)-octadecadienoyl-sn-glycero-3-phosphate + CoA [RHEA:37203]
  dodecanoyl-CoA + sn-glycerol 3-phosphate = 1-dodecanoyl-sn-glycerol 3-phosphate + CoA [RHEA:35727]
  sn-glycerol 3-phosphate + octadecanoyl-CoA = 1-octadecanoyl-sn-glycero-3-phosphate + CoA [RHEA:37195]
  1-acyl-sn-glycero-3-phospho-(1'-sn-glycerol) + an acyl-CoA = a 1,2-diacyl-sn-glycero-3-phospho-(1'-sn-glycerol) + CoA [RHEA:33203]
Step 3 of 3: phosphatidate cytidylyltransferase (EC 2.7.7.41). Genes: ENSSDUG00000015552.1 (A0A3B4USJ1)
  a 1,2-diacyl-sn-glycero-3-phosphate + CTP + H(+) = a CDP-1,2-diacyl-sn-glycerol + diphosphate [RHEA:16229]
Step 3 of 3: phosphatidate cytidylyltransferase (EC 2.7.7.41). Genes: ENSSDUG00000019029.1 (A0A3B4V6C2)
  a 1,2-diacyl-sn-glycero-3-phosphate + CTP + H(+) = a CDP-1,2-diacyl-sn-glycerol + diphosphate [RHEA:16229]
  1-octadecanoyl-2-(4Z,7Z,10Z,13Z,16Z,19Z-docosahexaenoyl)-sn-glycero-3-phosphate + CTP + H(+) = 1-octadecanoyl-2-(4Z,7Z,10Z,13Z,16Z,19Z-docosahexaenoyl)-sn-glycero-3-cytidine-5'-diphosphate + diphosphate [RHEA:45668]
  1-hexadecanoyl-2-(5Z,8Z,11Z,14Z-eicosatetraenoyl)-sn-glycero-3-phosphate + CTP + H(+) = 1-hexadecanoyl-2-(5Z,8Z,11Z,14Z-eicosatetraenoyl)-sn-glycero-3-cytidine-5'-diphosphate + diphosphate [RHEA:45652]
  1,2-di-(9Z-octadecenoyl)-sn-glycero-3-phosphate + CTP + H(+) = 1,2-di-(9Z-octadecenoyl)-sn-glycero-3-cytidine-5'-diphosphate + diphosphate [RHEA:45676]
  1-octadecanoyl-2-(9Z-octadecenoyl)-sn-glycero-3-phosphate + CTP + H(+) = 1-octadecanoyl-2-(9Z-octadecenoyl)-sn-glycero-3-cytidine-5'-diphosphate + diphosphate [RHEA:45664]
  1-octadecanoyl-2-(9Z,12Z-octadecadienoyl)-sn-glycero-3-phosphate + CTP + H(+) = 1-octadecanoyl-2-(9Z,12Z-octadecadienoyl)-sn-glycero-3-cytidine-5'-diphosphate + diphosphate [RHEA:45660]
  1,2-di-(9Z,12Z-octadecadienoyl)-sn-glycero-3-phosphate + CTP + H(+) = 1,2-di-(9Z,12Z-octadecadienoyl)-sn-glycero-3-cytidine-5'-diphosphate + diphosphate [RHEA:45672]
  1,2-di-(5Z,8Z,11Z,14Z)-eicosatetraenoyl-sn-glycero-3-phosphate + CTP + H(+) = 1,2-di-(5Z,8Z,11Z,14Z-eicosatetraenoyl)-sn-glycero-3-cytidine-5'-diphosphate + diphosphate [RHEA:45656]
  1-octadecanoyl-2-(5Z,8Z,11Z,14Z-eicosatetraenoyl)-sn-glycero-3-phosphate + CTP + H(+) = 1-octadecanoyl-2-(5Z,8Z,11Z,14Z-eicosatetraenoyl)-sn-glycero-3-cytidine-5'-diphosphate + diphosphate [RHEA:45648]
Step 3 of 3: phosphatidate cytidylyltransferase (EC 2.7.7.41). Genes: ENSSDUG00000003275.1 (A0A3B4TEG5)
  a 1,2-diacyl-sn-glycero-3-phosphate + CTP + H(+) = a CDP-1,2-diacyl-sn-glycerol + diphosphate [RHEA:16229]
  1,2-di-(9Z-octadecenoyl)-sn-glycero-3-phosphate + CTP + H(+) = 1,2-di-(9Z-octadecenoyl)-sn-glycero-3-cytidine-5'-diphosphate + diphosphate [RHEA:45676]
  1-octadecanoyl-2-(4Z,7Z,10Z,13Z,16Z,19Z-docosahexaenoyl)-sn-glycero-3-phosphate + CTP + H(+) = 1-octadecanoyl-2-(4Z,7Z,10Z,13Z,16Z,19Z-docosahexaenoyl)-sn-glycero-3-cytidine-5'-diphosphate + diphosphate [RHEA:45668]
  1-hexadecanoyl-2-(5Z,8Z,11Z,14Z-eicosatetraenoyl)-sn-glycero-3-phosphate + CTP + H(+) = 1-hexadecanoyl-2-(5Z,8Z,11Z,14Z-eicosatetraenoyl)-sn-glycero-3-cytidine-5'-diphosphate + diphosphate [RHEA:45652]
  1-octadecanoyl-2-(9Z,12Z-octadecadienoyl)-sn-glycero-3-phosphate + CTP + H(+) = 1-octadecanoyl-2-(9Z,12Z-octadecadienoyl)-sn-glycero-3-cytidine-5'-diphosphate + diphosphate [RHEA:45660]
  1-octadecanoyl-2-(5Z,8Z,11Z,14Z-eicosatetraenoyl)-sn-glycero-3-phosphate + CTP + H(+) = 1-octadecanoyl-2-(5Z,8Z,11Z,14Z-eicosatetraenoyl)-sn-glycero-3-cytidine-5'-diphosphate + diphosphate [RHEA:45648]
  1,2-di-(9Z,12Z-octadecadienoyl)-sn-glycero-3-phosphate + CTP + H(+) = 1,2-di-(9Z,12Z-octadecadienoyl)-sn-glycero-3-cytidine-5'-diphosphate + diphosphate [RHEA:45672]
  1-octadecanoyl-2-(9Z-octadecenoyl)-sn-glycero-3-phosphate + CTP + H(+) = 1-octadecanoyl-2-(9Z-octadecenoyl)-sn-glycero-3-cytidine-5'-diphosphate + diphosphate [RHEA:45664]
  1,2-di-(5Z,8Z,11Z,14Z)-eicosatetraenoyl-sn-glycero-3-phosphate + CTP + H(+) = 1,2-di-(5Z,8Z,11Z,14Z-eicosatetraenoyl)-sn-glycero-3-cytidine-5'-diphosphate + diphosphate [RHEA:45656]
